Pathway: Riboflavin metabolism - Vibrio lentus
KEGG pathway vle00740
Organism: Vibrio lentus (Prokaryotes > Bacteria > other Gammaproteobacteria > Vibrio)
Projected from a reference pathway through KEGG orthologs, so not all of it need apply to this organism.
Class: Metabolism > Metabolism of cofactors and vitamins

## Riboflavin biosynthesis, plants and bacteria, GTP => riboflavin/FMN/FAD (module M00125, complete in this genome)
1. GTP => 2,5-Diamino-6-(5-phospho-D-ribosylamino)pyrimidin-4(3H)-one. GTP + 4 H2O <=> Formate + 2,5-Diamino-6-(5-phospho-D-ribosylamino)pyrimidin-4(3H)-one + 2 Orthophosphate (R00425, EC 3.5.4.25). Catalysed by GTP cyclohydrolase II: ISX51_07430; 3,4-dihydroxy 2-butanone 4-phosphate synthase / GTP cyclohydrolase II: ribBA (ISX51_04865).
2. 2,5-Diamino-6-(5-phospho-D-ribosylamino)pyrimidin-4(3H)-one => 5-Amino-6-(5'-phosphoribosylamino)uracil. 2,5-Diamino-6-(5-phospho-D-ribosylamino)pyrimidin-4(3H)-one + H2O <=> 5-Amino-6-(5'-phosphoribosylamino)uracil + Ammonia (R03459, EC 3.5.4.26). Catalysed by diaminohydroxyphosphoribosylaminopyrimidine deaminase / 5-amino-6-(5-phosphoribosylamino)uracil reductase: ribD (ISX51_04855).
3. 5-Amino-6-(5'-phosphoribosylamino)uracil => 5-Amino-6-(5'-phospho-D-ribitylamino)uracil. 5-Amino-6-(5'-phospho-D-ribitylamino)uracil + NADP+ <=> 5-Amino-6-(5'-phosphoribosylamino)uracil + NADPH + H+ (R03458, EC 1.1.1.193). Catalysed by diaminohydroxyphosphoribosylaminopyrimidine deaminase / 5-amino-6-(5-phosphoribosylamino)uracil reductase: ribD.
4. 5-Amino-6-(5'-phospho-D-ribitylamino)uracil => 5-Amino-6-(1-D-ribitylamino)uracil. 5-Amino-6-(5'-phospho-D-ribitylamino)uracil + H2O <=> 5-Amino-6-(1-D-ribitylamino)uracil + Orthophosphate (R07280, EC 3.1.3.104). Catalysed by FMN hydrolase / 5-amino-6-(5-phospho-D-ribitylamino)uracil phosphatase: yigB (ISX51_03190).
5. New starting compound: D-Ribulose 5-phosphate => L-3,4-Dihydroxybutan-2-one 4-phosphate. D-Ribulose 5-phosphate <=> L-3,4-Dihydroxybutan-2-one 4-phosphate + Formate (R07281, EC 4.1.99.12). Catalysed by 3,4-dihydroxy 2-butanone 4-phosphate synthase: ribB (ISX51_21410); 3,4-dihydroxy 2-butanone 4-phosphate synthase / GTP cyclohydrolase II: ribBA.
6. 5-Amino-6-(1-D-ribitylamino)uracil + L-3,4-Dihydroxybutan-2-one 4-phosphate => 6,7-Dimethyl-8-(D-ribityl)lumazine. 5-Amino-6-(1-D-ribitylamino)uracil + L-3,4-Dihydroxybutan-2-one 4-phosphate <=> 6,7-Dimethyl-8-(D-ribityl)lumazine + 2 H2O + Orthophosphate (R04457, EC 2.5.1.78). Catalysed by 6,7-dimethyl-8-ribityllumazine synthase: ribE (ISX51_04870).
7. 6,7-Dimethyl-8-(D-ribityl)lumazine => Riboflavin. 2 6,7-Dimethyl-8-(D-ribityl)lumazine <=> Riboflavin + 5-Amino-6-(1-D-ribitylamino)uracil (R00066, EC 2.5.1.9). Catalysed by riboflavin synthase: ISX51_04860, ISX51_15165.
8. Riboflavin => FMN. ATP + Riboflavin <=> ADP + FMN (R00549, EC 2.7.1.26). Catalysed by riboflavin kinase / FMN adenylyltransferase: ribF (ISX51_09640).
9. FMN => FAD. ATP + FMN <=> Diphosphate + FAD (R00161, EC 2.7.7.2). Catalysed by riboflavin kinase / FMN adenylyltransferase: ribF.

## Further reactions
  FMN => Riboflavin. FMN + H2O <=> Riboflavin + Orthophosphate (R00548, EC 3.1.3.102). Catalysed by FMN hydrolase / 5-amino-6-(5-phospho-D-ribitylamino)uracil phosphatase: yigB.
  Riboflavin => Reduced riboflavin. Reduced riboflavin + NADP+ <=> Riboflavin + NADPH + H+ (R05707, EC 1.5.1.41). Catalysed by NAD(P)H-flavin reductase: fre (ISX51_01895).
  FMN => Reduced FMN. Reduced FMN + NAD+ <=> FMN + NADH + H+ (R05705, EC 1.5.1.41). Catalysed by NAD(P)H-flavin reductase: fre.
  Reduced FMN => Dimethylbenzimidazole. Reduced FMN + Oxygen <=> Dimethylbenzimidazole + D-Erythrose 4-phosphate + H2O (R09083, EC 1.13.11.79). Catalysed by 5,6-dimethylbenzimidazole synthase: bluB (ISX51_17135).
  Dimethylallyl phosphate + Reduced FMN => Prenylated FMNH2. Dimethylallyl phosphate + Reduced FMN <=> Prenylated FMNH2 + Orthophosphate (R11225, EC 2.5.1.129). Catalysed by flavin prenyltransferase: ISX51_02115.
  FMN => Reduced FMN. Reduced FMN + NADP+ <=> FMN + NADPH + H+ (R05706, EC 1.5.1.38). Catalysed by FMN reductase (NADPH): nfsA (ISX51_22110).
  Riboflavin => Reduced riboflavin. Reduced riboflavin + NAD+ <=> Riboflavin + NADH + H+ (R09750, EC 1.5.1.41). Catalysed by NAD(P)H-flavin reductase: fre.
  Dimethylallyl diphosphate => Dimethylallyl phosphate. Dimethylallyl diphosphate + H2O <=> Dimethylallyl phosphate + Orthophosphate (R12896, EC 3.6.1.-). Catalysed by ADP-ribose diphosphatase: nudF (ISX51_09150), ISX51_18395.
  Prenol => Dimethylallyl phosphate. Prenol + ATP <=> Dimethylallyl phosphate + ADP (R12897, EC 2.7.1.-). Catalysed by hydroxyethylthiazole kinase: thiM (ISX51_17475).

## Modules complete in this genome
  Riboflavin biosynthesis, plants and bacteria, GTP => riboflavin/FMN/FAD (M00125)
